Peptidoglycan biosynthesis in Malikia granosa

Class: Cell wall biogenesis. Proteins placed by automatic annotation (unreviewed entries).

Member: D-alanine--D-alanine ligase (EC 6.3.2.4). Genes: ddl (C6P64_00740, A0A2S9K972)
  2 D-alanine + ATP = D-alanyl-D-alanine + ADP + phosphate + H(+) [RHEA:11224]
Member: UDP-N-acetylmuramate dehydrogenase (EC 1.3.1.98). Genes: murB (C6P64_04595, A0A2S9K7W7)
  UDP-N-acetyl-alpha-D-muramate + NADP(+) = UDP-N-acetyl-3-O-(1-carboxyvinyl)-alpha-D-glucosamine + NADPH + H(+) [RHEA:12248]
Member: glutamate racemase (EC 5.1.1.3). Genes: murI (C6P64_07850, A0A2S9K4U1)
  L-glutamate = D-glutamate [RHEA:12813]
Member: UDP-N-acetylmuramoyl-L-alanine--D-glutamate ligase (EC 6.3.2.9). Genes: murD (C6P64_00760, A0A2S9K977)
  UDP-N-acetyl-alpha-D-muramoyl-L-alanine + D-glutamate + ATP = UDP-N-acetyl-alpha-D-muramoyl-L-alanyl-D-glutamate + ADP + phosphate + H(+) [RHEA:16429]
Member: UDP-N-acetylglucosamine 1-carboxyvinyltransferase (EC 2.5.1.7). Genes: murA (C6P64_01925, A0A2S9K8W7)
  phosphoenolpyruvate + UDP-N-acetyl-alpha-D-glucosamine = UDP-N-acetyl-3-O-(1-carboxyvinyl)-alpha-D-glucosamine + phosphate [RHEA:18681]
Member: UDP-N-acetylmuramate--L-alanine ligase (EC 6.3.2.8). Genes: murC (C6P64_00745, A0A2S9K9A5)
  UDP-N-acetyl-alpha-D-muramate + L-alanine + ATP = UDP-N-acetyl-alpha-D-muramoyl-L-alanine + ADP + phosphate + H(+) [RHEA:23372]
Member: UDP-N-acetylmuramoyl-L-alanyl-D-glutamate--2,6-diaminopimelate ligase (EC 6.3.2.13). Genes: murE (C6P64_00775, A0A2S9K9H4)
  UDP-N-acetyl-alpha-D-muramoyl-L-alanyl-D-glutamate + meso-2,6-diaminopimelate + ATP = UDP-N-acetyl-alpha-D-muramoyl-L-alanyl-gamma-D-glutamyl-meso-2,6-diaminopimelate + ADP + phosphate + H(+) [RHEA:23676]
Member: peptidoglycan glycosyltransferase (EC 2.4.99.28). Genes: mrdB (C6P64_17260, A0A2S9K0D8), mtgA (C6P64_14820, A0A2S9K1Q4), C6P64_09495 (A0A2S9K4M2), C6P64_06165 (A0A2S9K6I7), C6P64_01810 (A0A2S9K8X4), ftsW (C6P64_00755, A0A2S9K9F5)
  [GlcNAc-(1->4)-Mur2Ac(oyl-L-Ala-gamma-D-Glu-L-Lys-D-Ala-D-Ala)](n)-di-trans,octa-cis-undecaprenyl diphosphate + beta-D-GlcNAc-(1->4)-Mur2Ac(oyl-L-Ala-gamma-D-Glu-L-Lys-D-Ala-D-Ala)-di-trans,octa-cis-undecaprenyl diphosphate = [GlcNAc-(1->4)-Mur2Ac(oyl-L-Ala-gamma-D-Glu-L-Lys-D-Ala-D-Ala)](n+1)-di-trans,octa-cis-undecaprenyl diphosphate + di-trans,octa-cis-undecaprenyl diphosphate + H(+) [RHEA:23708]
Member: UDP-N-acetylmuramoyl-tripeptide--D-alanyl-D-alanine ligase (EC 6.3.2.10). Genes: murF (C6P64_00770, A0A2S9K9H1)
  D-alanyl-D-alanine + UDP-N-acetyl-alpha-D-muramoyl-L-alanyl-gamma-D-glutamyl-meso-2,6-diaminopimelate + ATP = UDP-N-acetyl-alpha-D-muramoyl-L-alanyl-gamma-D-glutamyl-meso-2,6-diaminopimeloyl-D-alanyl-D-alanine + ADP + phosphate + H(+) [RHEA:28374]
Member: phospho-N-acetylmuramoyl-pentapeptide-transferase (EC 2.7.8.13). Genes: mraY (C6P64_00765, A0A2S9K9D4)
  UDP-N-acetyl-alpha-D-muramoyl-L-alanyl-gamma-D-glutamyl-meso-2,6-diaminopimeloyl-D-alanyl-D-alanine + di-trans,octa-cis-undecaprenyl phosphate = di-trans,octa-cis-undecaprenyl diphospho-N-acetyl-alpha-D-muramoyl-L-alanyl-D-glutamyl-meso-2,6-diaminopimeloyl-D-alanyl-D-alanine + UMP [RHEA:28386]
Member: undecaprenyldiphospho-muramoylpentapeptide beta-N-acetylglucosaminyltransferase (EC 2.4.1.227). Genes: murG (C6P64_00750, A0A2S9K998)
  di-trans,octa-cis-undecaprenyl diphospho-N-acetyl-alpha-D-muramoyl-L-alanyl-D-glutamyl-meso-2,6-diaminopimeloyl-D-alanyl-D-alanine + UDP-N-acetyl-alpha-D-glucosamine = di-trans,octa-cis-undecaprenyl diphospho-[N-acetyl-alpha-D-glucosaminyl-(1->4)]-N-acetyl-alpha-D-muramoyl-L-alanyl-D-glutamyl-meso-2,6-diaminopimeloyl-D-alanyl-D-alanine + UDP + H(+) [RHEA:31227]
Other members. Genes: C6P64_15510 (A0A2S9K1A3), C6P64_14830 (A0A2S9K1Q3), C6P64_11625 (A0A2S9K3L3), mviN (C6P64_03885, A0A2S9K7N2), mrdA (C6P64_00985, A0A2S9K9B7), ftsI (C6P64_00780, A0A2S9K9G8)
